DNA replication in Brumicola nitratireducens FR1064

Class: Genetic information processing. Proteins placed by automatic annotation (unreviewed entries).

Member: ribonucleoside-diphosphate reductase (EC 1.17.4.1). Genes: nrdA (GNIT_1773, G4QGU1)
  a 2'-deoxyribonucleoside 5'-diphosphate + [thioredoxin]-disulfide + H2O = a ribonucleoside 5'-diphosphate + [thioredoxin]-dithiol [RHEA:23252]
Other members. Genes: nrdB (GNIT_1772, G4QGU0)
